# Cell division > meiotic recombination > meiotic crossover > class II interference-insensitive crossover pathway > MUS81-dependent pathway > MUS81-EME1 Holliday junction cleavage heterodimer > component EME1

Organism: Chenopodium quinoa
Source: MapMan bin assignment (MapMan store resource 546)

Genes assigned to this bin (3):
- aur62003644-ra
- aur62017954-ra
- aur62044021-ra

Identifier: 13.3.5.2.1.1.2
Parent bin: Cell division > meiotic recombination > meiotic crossover > class II interference-insensitive crossover pathway > MUS81-dependent pathway > MUS81-EME1 Holliday junction cleavage heterodimer
